# Streptomycin biosynthesis - Lactococcus garvieae Lg2
KEGG pathway lgv00521
Organism: Lactococcus garvieae Lg2 (Prokaryotes > Bacteria > Bacilli > Lactococcus)
Derived from the reference map by orthology, which does not show that the pathway is active here.
Class: Metabolism > Biosynthesis of other secondary metabolites

Streptomycin is an aminocyclitol-aminoglycoside antibiotic produced by Streptomyces griseus. Streptomycin consists of aminocyclitol (streptidine), 6-deoxyhexose (streptose), and N-methyl-L-glucosamine moieties, which are formed by independent biosynthetic pathways. All of the moieties are derived from D-glucose. The streptidine moiety is synthesized via myo-inositol, which is then oxidized at C-1 and transaminated to give scyllo-inosamine. After phosphorylation, the compound is transamidinated by arginine. The same procedure is repeated at the C-3 position. The streptose moiety is made from D-glucose via a dTDP-glucose pathway. The exact biosynthetic route for the N-methyl-L-glucosamine moiety is unknown, though the biosynthetic gene cluster have been proposed.

dTDP-L-Rha biosynthesis, Glc-1P => dTDP-L-Rha (module M00793, complete in this genome)
Step 1: D-Glucose 1-phosphate => dTDP-glucose. dTTP + D-Glucose 1-phosphate <=> Diphosphate + dTDP-glucose (R02328, EC 2.7.7.24). Catalysed by glucose-1-phosphate thymidylyltransferase: LCGL_0109.
Step 2: dTDP-glucose => dTDP-4-oxo-6-deoxy-D-glucose. dTDP-glucose <=> dTDP-4-oxo-6-deoxy-D-glucose + H2O (R06513, EC 4.2.1.46). Catalysed by dTDP-glucose 4,6-dehydratase: LCGL_0112.
Step 3: dTDP-4-oxo-6-deoxy-D-glucose <=> dTDP-4-dehydro-beta-L-rhamnose (R06514, EC 5.1.3.13). Catalysed by dTDP-4-dehydrorhamnose 3,5-epimerase: LCGL_0110.
Step 4: dTDP-4-dehydro-beta-L-rhamnose => dTDP-L-rhamnose. dTDP-L-rhamnose + NADP+ <=> dTDP-4-dehydro-beta-L-rhamnose + NADPH + H+ (R02777, EC 1.1.1.133). Catalysed by dTDP-4-dehydrorhamnose reductase: LCGL_0113, LCGL_0169.

Further reactions
  D-Glucose 1-phosphate <=> D-Glucose 6-phosphate (R08639, EC 5.4.2.2). Catalysed by phosphoglucomutase: LCGL_1596.
  1D-myo-Inositol 3-phosphate => myo-Inositol. 1D-myo-Inositol 3-phosphate + H2O <=> myo-Inositol + Orthophosphate (R01187, EC 3.1.3.25). Catalysed by myo-inositol-1(or 4)-monophosphatase: LCGL_0337.
  D-Glucose => D-Glucose 6-phosphate. ATP + D-Glucose <=> ADP + D-Glucose 6-phosphate (R00299, EC 2.7.1.2). Catalysed by glucokinase: LCGL_1758.

Compounds on the reference map, across all species
D-Glucose; D-Glucose 6-phosphate; D-Glucose 1-phosphate; myo-Inositol; Streptomycin; dTDP-4-dehydro-beta-L-rhamnose; 2,4,6/3,5-Pentahydroxycyclohexanone; dTDP-glucose; Streptidine 6-phosphate; Streptomycin 6-phosphate; 1-Amino-1-deoxy-scyllo-inositol; Dihydrostreptomycin 6-phosphate; 1-Amino-1-deoxy-scyllo-inositol 4-phosphate; 1-Guanidino-1-deoxy-scyllo-inositol 4-phosphate; 1D-1-Guanidino-3-amino-1,3-dideoxy-scyllo-inositol; dTDP-L-rhamnose; dTDP-L-dihydrostreptose; 1D-myo-Inositol 3-phosphate; 1-Guanidino-1-deoxy-scyllo-inositol; 1D-1-Guanidino-1-deoxy-3-dehydro-scyllo-inositol; O-(1->4)-alpha-L-Dihydrostreptosyl-streptidine 6-phosphate; NDP-N-methyl-L-glucosamine; N1-Amidinostreptamine 6-phosphate; dTDP-4-oxo-6-deoxy-D-glucose

Modules complete in this genome
  dTDP-L-Rha biosynthesis, Glc-1P => dTDP-L-Rha (M00793)

Drugs
  Streptomycin (INN)

Related pathways
  Polyketide sugar unit biosynthesis
